A KEGG organism pathway
Organism: Candidatus Methanoplasma termitum (Prokaryotes > Archaea > Thermoplasmatota > Methanoplasma)
Genes are placed on KEGG's reference pathway by orthology. The organism may not use every step.

[Reactions]
* L-Tyrosine => L-Tyrosyl-tRNA(Tyr). ATP + L-Tyrosine + tRNA(Tyr) <=> AMP + Diphosphate + L-Tyrosyl-tRNA(Tyr) (R02918, EC 6.1.1.1). Catalysed by tyrosyl-tRNA synthetase: tyrS (Mpt1_c10730).
* L-Alanine => L-Alanyl-tRNA. ATP + L-Alanine + tRNA(Ala) <=> AMP + Diphosphate + L-Alanyl-tRNA (R03038, EC 6.1.1.7). Catalysed by alanyl-tRNA synthetase: alaS1 (Mpt1_c00680), alaS2 (Mpt1_c01400).
* L-Arginine => L-Arginyl-tRNA(Arg). ATP + L-Arginine + tRNA(Arg) <=> AMP + Diphosphate + L-Arginyl-tRNA(Arg) (R03646, EC 6.1.1.19). Catalysed by arginyl-tRNA synthetase: argS (Mpt1_c09210).
* L-Aspartate => L-Aspartyl-tRNA(Asn). ATP + L-Aspartate + tRNA(Asn) <=> AMP + Diphosphate + L-Aspartyl-tRNA(Asn) (R03647, EC 6.1.1.23). Catalysed by nondiscriminating aspartyl-tRNA synthetase: aspS2 (Mpt1_c07320).
* L-Asparaginyl-tRNA(Asn) => L-Aspartyl-tRNA(Asn). L-Asparaginyl-tRNA(Asn) + L-Glutamate + Orthophosphate + ADP <=> L-Aspartyl-tRNA(Asn) + L-Glutamine + ATP + H2O (R04212, EC 6.3.5.6). Catalysed by aspartyl-tRNA(Asn)/glutamyl-tRNA(Gln) amidotransferase subunit A: Mpt1_c00730; aspartyl-tRNA(Asn)/glutamyl-tRNA(Gln) amidotransferase subunit B: gatB (Mpt1_c00720); aspartyl-tRNA(Asn)/glutamyl-tRNA(Gln) amidotransferase subunit C: gATC (Mpt1_c00740).
* L-Cysteine => L-Cysteinyl-tRNA(Cys). ATP + L-Cysteine + tRNA(Cys) <=> AMP + Diphosphate + L-Cysteinyl-tRNA(Cys) (R03650, EC 6.1.1.16). Catalysed by cysteinyl-tRNA synthetase: cysS (Mpt1_c06610).
* Glutaminyl-tRNA => L-Glutamyl-tRNA(Gln). Glutaminyl-tRNA + L-Glutamate + Orthophosphate + ADP <=> L-Glutamyl-tRNA(Gln) + L-Glutamine + ATP + H2O (R03905, EC 6.3.5.7). Catalysed by aspartyl-tRNA(Asn)/glutamyl-tRNA(Gln) amidotransferase subunit A: Mpt1_c00730; aspartyl-tRNA(Asn)/glutamyl-tRNA(Gln) amidotransferase subunit B: gatB; aspartyl-tRNA(Asn)/glutamyl-tRNA(Gln) amidotransferase subunit C: gATC; glutamyl-tRNA(Gln) amidotransferase subunit E: gatE (Mpt1_c13710); glutamyl-tRNA(Gln) amidotransferase subunit D: gatD (Mpt1_c13720).
* Glycine => Glycyl-tRNA(Gly). ATP + Glycine + tRNA(Gly) <=> AMP + Diphosphate + Glycyl-tRNA(Gly) (R03654, EC 6.1.1.14). Catalysed by glycyl-tRNA synthetase: glyQS (Mpt1_c06200).
* L-Histidine => L-Histidyl-tRNA(His). ATP + L-Histidine + tRNA(His) <=> AMP + Diphosphate + L-Histidyl-tRNA(His) (R03655, EC 6.1.1.21). Catalysed by histidyl-tRNA synthetase: hisS (Mpt1_c07770).
* L-Isoleucine => L-Isoleucyl-tRNA(Ile). ATP + L-Isoleucine + tRNA(Ile) <=> AMP + Diphosphate + L-Isoleucyl-tRNA(Ile) (R03656, EC 6.1.1.5). Catalysed by isoleucyl-tRNA synthetase: ileS1 (Mpt1_c03840).
* L-Leucine => L-Leucyl-tRNA. ATP + L-Leucine + tRNA(Leu) <=> AMP + Diphosphate + L-Leucyl-tRNA (R03657, EC 6.1.1.4). Catalysed by leucyl-tRNA synthetase: leuS (Mpt1_c05270).
* L-Lysine => L-Lysyl-tRNA. ATP + L-Lysine + tRNA(Lys) <=> AMP + Diphosphate + L-Lysyl-tRNA (R03658, EC 6.1.1.6). Catalysed by lysyl-tRNA synthetase, class I: lysS (Mpt1_c07840).
* L-Methionine => L-Methionyl-tRNA. ATP + L-Methionine + tRNA(Met) <=> AMP + Diphosphate + L-Methionyl-tRNA (R03659, EC 6.1.1.10). Catalysed by methionyl-tRNA synthetase: metG (Mpt1_c03590).
* L-Phenylalanine => L-Phenylalanyl-tRNA(Phe). ATP + L-Phenylalanine + tRNA(Phe) <=> AMP + Diphosphate + L-Phenylalanyl-tRNA(Phe) (R03660, EC 6.1.1.20). Catalysed by phenylalanyl-tRNA synthetase alpha chain: pheS (Mpt1_c09260); phenylalanyl-tRNA synthetase beta chain: pheT (Mpt1_c04900).
* L-Proline => L-Prolyl-tRNA(Pro). ATP + L-Proline + tRNA(Pro) <=> AMP + Diphosphate + L-Prolyl-tRNA(Pro) (R03661, EC 6.1.1.15). Catalysed by prolyl-tRNA synthetase: proS (Mpt1_c13330).
* L-Serine => L-Seryl-tRNA(Ser). ATP + L-Serine + tRNA(Ser) <=> AMP + Diphosphate + L-Seryl-tRNA(Ser) (R03662, EC 6.1.1.11). Catalysed by seryl-tRNA synthetase: serS1 (Mpt1_c01710).
* L-Threonine => L-Threonyl-tRNA(Thr). ATP + L-Threonine + tRNA(Thr) <=> AMP + Diphosphate + L-Threonyl-tRNA(Thr) (R03663, EC 6.1.1.3). Catalysed by threonyl-tRNA synthetase: thrS (Mpt1_c03120).
* L-Tryptophan => L-Tryptophanyl-tRNA(Trp). ATP + L-Tryptophan + tRNA(Trp) <=> AMP + Diphosphate + L-Tryptophanyl-tRNA(Trp) (R03664, EC 6.1.1.2). Catalysed by tryptophanyl-tRNA synthetase: trpS (Mpt1_c09270).
* L-Valine => L-Valyl-tRNA(Val). ATP + L-Valine + tRNA(Val) <=> AMP + Diphosphate + L-Valyl-tRNA(Val) (R03665, EC 6.1.1.9). Catalysed by valyl-tRNA synthetase: ileS2 (Mpt1_c06180).
* L-Aspartate => L-Aspartyl-tRNA(Asp). tRNA(Asp) + L-Aspartate + ATP <=> L-Aspartyl-tRNA(Asp) + Diphosphate + AMP (R05577, EC 6.1.1.12, 6.1.1.23). Catalysed by aspartyl-tRNA synthetase: aspS1 (Mpt1_c00700); nondiscriminating aspartyl-tRNA synthetase: aspS2.
* L-Glutamate => L-Glutamyl-tRNA(Glu). tRNA(Glu) + L-Glutamate + ATP <=> L-Glutamyl-tRNA(Glu) + Diphosphate + AMP (R05578, EC 6.1.1.17). Catalysed by glutamyl-tRNA synthetase: gltX (Mpt1_c06970).
* L-Serine => L-Seryl-tRNA(Sec). ATP + L-Serine + tRNA(Sec) <=> AMP + Diphosphate + L-Seryl-tRNA(Sec) (R08218, EC 6.1.1.11). Catalysed by seryl-tRNA synthetase: serS1.

[Other genes on the map]
* trnA1 (Mpt1_c05050): tRNA-Ala [K14218]
* trnA2 (Mpt1_c08280): tRNA-Ala [K14218]
* trnA3 (Mpt1_c09930): tRNA-Ala [K14218]
* trnA (Mpt1_c00080): tRNA-Arg [K14219]
* trnR1 (Mpt1_c00130): tRNA-Arg [K14219]
* trnR2 (Mpt1_c03300): tRNA-Arg [K14219]
* trnR3 (Mpt1_c03770): tRNA-Arg [K14219]
* trnN (Mpt1_c13930): tRNA-Asn [K14220]
* trnD (Mpt1_c07740): tRNA-Asp [K14221]
* trnC (Mpt1_c05930): tRNA-Cys [K14222]
* trnQ1 (Mpt1_c09080): tRNA-Gln [K14223]
* trnQ2 (Mpt1_c10370): tRNA-Gln [K14223]
* trnE1 (Mpt1_c01010): tRNA-Glu [K14224]
* trnE2 (Mpt1_c07980): tRNA-Glu [K14224]
* trnG1 (Mpt1_c06150): tRNA-Gly [K14225]
* trnG2 (Mpt1_c07380): tRNA-Gly [K14225]
* trnG3 (Mpt1_c11190): tRNA-Gly [K14225]
* trnH (Mpt1_c01890): tRNA-His [K14226]
* trnI (Mpt1_c06350): tRNA-Ile [K14227]
* trnL1 (Mpt1_c01240): tRNA-Leu [K14228]
* trnL2 (Mpt1_c01540): tRNA-Leu [K14228]
* trnL3 (Mpt1_c03630): tRNA-Leu [K14228]
* trnL4 (Mpt1_c05210): tRNA-Leu [K14228]
* trnL5 (Mpt1_c11090): tRNA-Leu [K14228]
* trnK1 (Mpt1_c13430): tRNA-Lys [K14229]
* trnK2 (Mpt1_c13910): tRNA-Lys [K14229]
* trnM1 (Mpt1_c08410): tRNA-Met [K14230]
* trnM2 (Mpt1_c09790): tRNA-Met [K14230]
* trnM3 (Mpt1_c13920): tRNA-Met [K14230]
* trnF (Mpt1_c14160): tRNA-Phe [K14231]
* trnP1 (Mpt1_c00440): tRNA-Pro [K14232]
* trnP2 (Mpt1_c00550): tRNA-Pro [K14232]
* trnP3 (Mpt1_c02930): tRNA-Pro [K14232]
* trnS1 (Mpt1_c04550): tRNA-Ser [K14233]
* trnS2 (Mpt1_c08070): tRNA-Ser [K14233]
* trnS3 (Mpt1_c10260): tRNA-Ser [K14233]
* trnS4 (Mpt1_c10470): tRNA-Ser [K14233]
* trnT1 (Mpt1_c00100): tRNA-Thr [K14234]
* trnT2 (Mpt1_c03260): tRNA-Thr [K14234]
* trnT4 (Mpt1_c14220): tRNA-Thr [K14234]
* trnT5 (Mpt1_c10830): tRNA-Tyr [K14236]
* trnV1 (Mpt1_c10090): tRNA-Val [K14237]
* trnV2 (Mpt1_c11160): tRNA-Val [K14237]
* trnV3 (Mpt1_c11170): tRNA-Val [K14237]
* trnO (Mpt1_c05710): tRNA-Pyl [K14239]

This pathway is Aminoacyl-tRNA biosynthesis - Candidatus Methanoplasma termitum.
KEGG pathway mear00970
Class: Genetic Information Processing > Translation
